Lipoic acid metabolism - Pirellula sp. SH-Sr6A
KEGG pathway pir00785
Organism: Pirellula sp. SH-Sr6A (Prokaryotes > Bacteria > Planctomycetota > Pirellula)
Projected from a reference pathway through KEGG orthologs, so not all of it need apply to this organism.
Class: Metabolism > Metabolism of cofactors and vitamins

## Pyruvate oxidation, pyruvate => acetyl-CoA (module M00307, complete in this genome)
Step 1: Pyruvate + Thiamin diphosphate => 2-(alpha-Hydroxyethyl)thiamine diphosphate. Pyruvate + Thiamin diphosphate <=> 2-(alpha-Hydroxyethyl)thiamine diphosphate + CO2 (R00014, EC 1.2.4.1). Catalysed by pyruvate dehydrogenase E1 component: aceE (VN12_16415).
Step 2: 2-(alpha-Hydroxyethyl)thiamine diphosphate + Enzyme N6-(lipoyl)lysine <=> [Dihydrolipoyllysine-residue acetyltransferase] S-acetyldihydrolipoyllysine + Thiamin diphosphate (R03270, EC 1.2.4.1). Catalysed by pyruvate dehydrogenase E1 component: aceE.
Step 3: [Dihydrolipoyllysine-residue acetyltransferase] S-acetyldihydrolipoyllysine => Acetyl-CoA + Enzyme N6-(dihydrolipoyl)lysine. Acetyl-CoA + Enzyme N6-(dihydrolipoyl)lysine <=> CoA + [Dihydrolipoyllysine-residue acetyltransferase] S-acetyldihydrolipoyllysine (R02569, EC 2.3.1.12). Catalysed by pyruvate dehydrogenase E2 component (dihydrolipoyllysine-residue acetyltransferase): pdhC (VN12_16420).
* Alternative to steps 1-3: Pyruvate => Acetyl-CoA. Pyruvate + CoA + NAD+ <=> Acetyl-CoA + CO2 + NADH + H+ (R00209, EC 1.2.1.104). Catalysed by pyruvate dehydrogenase E1 component: aceE; dihydrolipoyl dehydrogenase: lpdA (VN12_08960), lpd (VN12_09535); pyruvate dehydrogenase E2 component (dihydrolipoyllysine-residue acetyltransferase): pdhC.
Step 4: Enzyme N6-(dihydrolipoyl)lysine <=> Enzyme N6-(lipoyl)lysine. Enzyme N6-(dihydrolipoyl)lysine + NAD+ <=> Enzyme N6-(lipoyl)lysine + NADH + H+ (R07618, EC 1.8.1.4). Catalysed by dihydrolipoyl dehydrogenase: lpdA, lpd.

## Glycine cleavage system (module M00621, complete in this genome)
Step 1: Glycine + Lipoylprotein <=> [Protein]-S8-aminomethyldihydrolipoyllysine + CO2 (R03425, EC 1.4.4.2). Catalysed by glycine cleavage system P protein (glycine dehydrogenase): gcvP (VN12_12530).
Step 2: [Protein]-S8-aminomethyldihydrolipoyllysine + Tetrahydrofolate <=> Dihydrolipoylprotein + 5,10-Methylenetetrahydrofolate + Ammonia (R04125, EC 2.1.2.10). Catalysed by glycine cleavage system T protein (aminomethyltransferase): gcvT (VN12_04630).
Step 3: Dihydrolipoylprotein <=> Lipoylprotein. Dihydrolipoylprotein + NAD+ <=> Lipoylprotein + NADH + H+ (R03815, EC 1.8.1.4). Catalysed by dihydrolipoyl dehydrogenase: lpdA, lpd.
Step 4: From the substrate of step 2: Glycine + Tetrahydrofolate => Ammonia + 5,10-Methylenetetrahydrofolate. Glycine + Tetrahydrofolate + NAD+ <=> 5,10-Methylenetetrahydrofolate + Ammonia + CO2 + NADH + H+ (R01221, EC 1.4.1.27). Catalysed by glycine cleavage system P protein (glycine dehydrogenase): gcvP; dihydrolipoyl dehydrogenase: lpdA, lpd; glycine cleavage system T protein (aminomethyltransferase): gcvT; glycine cleavage system H protein: gcvH_1 (VN12_04625), gcvH_2 (VN12_17110).

## Lipoic acid biosynthesis, plants and bacteria, octanoyl-ACP => dihydrolipoyl-E2/H (module M00881, partly present)
Step 1: Octanoyl-[acp] => [Lipoyl-carrier protein E2]-N6-octanoyl-L-lysine. Reaction R12427. No gene is listed for this step.
Step 2: [Lipoyl-carrier protein E2]-N6-octanoyl-L-lysine => Enzyme N6-(dihydrolipoyl)lysine. [Lipoyl-carrier protein E2]-N6-octanoyl-L-lysine + [Fe-S] cluster scaffold protein carrying a [4Fe-4S]2+ cluster + 2 S-Adenosyl-L-methionine + 2 Reduced [2Fe-2S] ferredoxin + 8 H+ <=> Enzyme N6-(dihydrolipoyl)lysine + [Fe-S] cluster scaffold protein + 2 Hydrogen sulfide + 4 Fe2+ + 2 L-Methionine + 2 5'-Deoxyadenosine + 2 Oxidized [2Fe-2S] ferredoxin (R12423, EC 2.8.1.8). Catalysed by lipoyl synthase: lipA (VN12_07290).
Step 3: From the substrate of step 1: Octanoyl-[acp] => [Glycine cleavage system H]-N6-octanoyl-L-lysine. Octanoyl-[acp] + Glycine cleavage system H <=> [Glycine cleavage system H]-N6-octanoyl-L-lysine + Acyl-carrier protein (R12428, EC 2.3.1.181). Catalysed by lipoyl(octanoyl) transferase: lipM (VN12_04620).
Step 4: [Glycine cleavage system H]-N6-octanoyl-L-lysine => Dihydrolipoylprotein. [Glycine cleavage system H]-N6-octanoyl-L-lysine + [Fe-S] cluster scaffold protein carrying a [4Fe-4S]2+ cluster + 2 S-Adenosyl-L-methionine + 2 Reduced [2Fe-2S] ferredoxin + 8 H+ <=> Dihydrolipoylprotein + [Fe-S] cluster scaffold protein + 2 Hydrogen sulfide + 4 Fe2+ + 2 L-Methionine + 2 5'-Deoxyadenosine + 2 Oxidized [2Fe-2S] ferredoxin (R12424, EC 2.8.1.8). Catalysed by lipoyl synthase: lipA.

## Further reactions
* 2-Oxoglutarate + Thiamin diphosphate => 3-Carboxy-1-hydroxypropyl-ThPP. 2-Oxoglutarate + Thiamin diphosphate <=> 3-Carboxy-1-hydroxypropyl-ThPP + CO2 (R00621, EC 1.2.4.2). Catalysed by 2-oxoglutarate dehydrogenase E1 component: sucA (VN12_13380).
* 3-Carboxy-1-hydroxypropyl-ThPP + Enzyme N6-(lipoyl)lysine <=> [Dihydrolipoyllysine-residue succinyltransferase] S-succinyldihydrolipoyllysine + Thiamin diphosphate (R03316, EC 1.2.4.2). Catalysed by 2-oxoglutarate dehydrogenase E1 component: sucA.
* [Dihydrolipoyllysine-residue succinyltransferase] S-glutaryldihydrolipoyllysine => Enzyme N6-(dihydrolipoyl)lysine + Glutaryl-CoA. Glutaryl-CoA + Enzyme N6-(dihydrolipoyl)lysine <=> CoA + [Dihydrolipoyllysine-residue succinyltransferase] S-glutaryldihydrolipoyllysine (R02571, EC 2.3.1.61). Catalysed by 2-oxoglutarate dehydrogenase E2 component (dihydrolipoamide succinyltransferase): sucB (VN12_12810).
* [Dihydrolipoyllysine-residue succinyltransferase] S-succinyldihydrolipoyllysine => Succinyl-CoA + Enzyme N6-(dihydrolipoyl)lysine. Succinyl-CoA + Enzyme N6-(dihydrolipoyl)lysine <=> CoA + [Dihydrolipoyllysine-residue succinyltransferase] S-succinyldihydrolipoyllysine (R02570, EC 2.3.1.61). Catalysed by 2-oxoglutarate dehydrogenase E2 component (dihydrolipoamide succinyltransferase): sucB.
* (R)-Lipoate => Lipoyl-AMP. ATP + (R)-Lipoate <=> Diphosphate + Lipoyl-AMP (R07770, EC 6.3.1.20). Catalysed by lipoate---protein ligase: lplJ (VN12_12755).
* Octanoic acid => [Lipoyl-carrier protein E2]-N6-octanoyl-L-lysine. ATP + Octanoic acid + Lipoyl-carrier protein E2 <=> [Lipoyl-carrier protein E2]-N6-octanoyl-L-lysine + AMP + Diphosphate (R12429, EC 6.3.1.20). Catalysed by lipoate---protein ligase: lplJ.
* (R)-Lipoate => Lipoylprotein. ATP + (R)-Lipoate + Glycine cleavage system H <=> Lipoylprotein + AMP + Diphosphate (R12433, EC 6.3.1.20). Catalysed by lipoate---protein ligase: lplJ.
* Dihydrolipoate => Dihydrolipoyl-AMP. ATP + Dihydrolipoate <=> Dihydrolipoyl-AMP + Diphosphate (R12434). Catalysed by lipoate---protein ligase: lplJ.
* (R)-Lipoate => Enzyme N6-(lipoyl)lysine. ATP + (R)-Lipoate + Lipoyl-carrier protein E2 <=> Enzyme N6-(lipoyl)lysine + AMP + Diphosphate (R12449, EC 6.3.1.20). Catalysed by lipoate---protein ligase: lplJ.

## Modules complete in this genome
* Glycine cleavage system (M00621)
* Pyruvate oxidation, pyruvate => acetyl-CoA (M00307)
